Pathway: One carbon pool by folate - Methanosarcina acetivorans
KEGG pathway mac00670
Organism: Methanosarcina acetivorans (Prokaryotes > Archaea > Methanobacteriota > Methanosarcina)
Projected from a reference pathway through KEGG orthologs, so not all of it need apply to this organism.
Class: Metabolism > Metabolism of cofactors and vitamins

C1-unit interconversion, prokaryotes (module M00140, partly present):
1. Tetrahydrofolate <=> 5,10-Methylenetetrahydrofolate. 5,10-Methylenetetrahydrofolate + Glycine + H2O <=> Tetrahydrofolate + L-Serine (R00945, EC 2.1.2.1). Catalysed by glycine hydroxymethyltransferase: glyA (MA_3520).
2. 5,10-Methylenetetrahydrofolate <=> 5,10-Methenyltetrahydrofolate. 5,10-Methylenetetrahydrofolate + NADP+ <=> 5,10-Methenyltetrahydrofolate + NADPH (R01220, EC 1.5.1.5). Catalysed by methylenetetrahydrofolate dehydrogenase (NADP+) / methenyltetrahydrofolate cyclohydrolase: folD (MA_3519).
3. 5,10-Methenyltetrahydrofolate <=> 10-Formyltetrahydrofolate. 5,10-Methenyltetrahydrofolate + H2O <=> 10-Formyltetrahydrofolate + H+ (R01655, EC 3.5.4.9). Catalysed by methylenetetrahydrofolate dehydrogenase (NADP+) / methenyltetrahydrofolate cyclohydrolase: folD.
4. 10-Formyltetrahydrofolate <=> Tetrahydrofolate. Reaction R00943. No gene is listed for this step.

Further reactions:
* Betaine aldehyde => Betaine. Betaine aldehyde + NAD+ + H2O <=> Betaine + NADH + 2 H+ (R02565, EC 1.2.1.8). Catalysed by betaine-aldehyde dehydrogenase: aldH6 (MA_4079).
* Betaine aldehyde => Betaine. Betaine aldehyde + NADP+ + H2O <=> Betaine + NADPH + 2 H+ (R02566, EC 1.2.1.8). Catalysed by betaine-aldehyde dehydrogenase: aldH6.
* L-Methionine => S-Adenosyl-L-methionine. Orthophosphate + Diphosphate + S-Adenosyl-L-methionine <=> ATP + L-Methionine + H2O (R00177, EC 2.5.1.6). Catalysed by S-adenosylmethionine synthetase: mat (MA_0216), mat (MA_0962).
* 5,10-Methylenetetrahydrofolate <=> Dihydrofolate. dUMP + 5,10-Methylenetetrahydrofolate <=> Dihydrofolate + dTMP (R02101, EC 2.1.1.45). Catalysed by thymidylate synthase: thyA (MA_4543).
* 5,10-Methylenetetrahydrofolate => 5-Methyltetrahydrofolate. 5-Methyltetrahydrofolate + NAD+ <=> 5,10-Methylenetetrahydrofolate + NADH + H+ (R07168, EC 1.5.1.54). Catalysed by methylenetetrahydrofolate reductase (NADH): metF (MA_3514).
* 5,10-Methenyltetrahydrofolate => Tetrahydrofolate. 5'-Phosphoribosylglycinamide + 5,10-Methenyltetrahydrofolate + H2O <=> 5'-Phosphoribosyl-N-formylglycinamide + Tetrahydrofolate (R04326, EC 2.1.2.2). Catalysed by phosphoribosylglycinamide formyltransferase 1: MA_0316, purN (MA_3522).
* 10-Formyltetrahydrofolate <=> Tetrahydrofolate. 10-Formyltetrahydrofolate + 5'-Phosphoribosylglycinamide <=> Tetrahydrofolate + 5'-Phosphoribosyl-N-formylglycinamide (R04325, EC 2.1.2.2). Catalysed by phosphoribosylglycinamide formyltransferase 1: MA_0316, purN.
* 10-Formyltetrahydrofolate <=> Tetrahydrofolate. 10-Formyltetrahydrofolate + 1-(5'-Phosphoribosyl)-5-amino-4-imidazolecarboxamide <=> Tetrahydrofolate + 1-(5'-Phosphoribosyl)-5-formamido-4-imidazolecarboxamide (R04560, EC 2.1.2.3). Catalysed by phosphoribosylaminoimidazolecarboxamide formyltransferase / IMP cyclohydrolase: purH (MA_4012).

Other genes on the map:
* MA_4584: hypothetical protein (multi-domain)
